A KEGG organism pathway
Organism: Nonomuraea phyllanthi (Prokaryotes > Bacteria > Actinomycetota > Nonomuraea)
Genes are placed on KEGG's reference pathway by orthology. The organism may not use every step.

## Genes
GBF35_08610: undecaprenyl/decaprenyl-phosphate alpha-N-acetylglucosaminyl 1-phosphate transferase [K02851; EC 2.7.8.33, 2.7.8.35]

Name of this pathway: O-Antigen repeat unit biosynthesis - Nonomuraea phyllanthi
KEGG pathway now00542
Class: Metabolism > Glycan biosynthesis and metabolism
